Assembly of pre-replication complex

Organism: Triticum turgidum
Source: Plant Reactome R-TTU-9640882

Inferred computationally, by protein orthology, from the curated rice pathway; names of forms and residue numbers follow that pathway's proteins.

Parent pathway: G1/S transition

Steps (the source gives no order; links and order are inferred where one step's product is used by another):

Step 1: Binding of ORC at replication origin
ATP + ORC1-6 + origin of replication => Origin of replication:ORC1-6
Location: nucleoplasm
Where:
  ORC1-6 = complex of Homologues of ORC1, Homologues of ORC2, Homologues of ORC3, Homologues of ORC4, Homologues of ORC5, Homologues of ORC6
  Homologues of ORC1 = any of TRITD7Bv1G021460, TRITD7Av1G047600
  Homologues of ORC2 = any of TRITD4Av1G000650, TRITD4Bv1G174450
  Homologues of ORC3 = any of TRITD7Bv1G050460, TRITD7Av1G074840
  Homologues of ORC4 = any of TRITD3Av1G176650, TRITD3Bv1G158410
  Homologues of ORC5 = any of TRITD5Av1G206200, TRITD5Bv1G202460
  Homologues of ORC6 = any of TRITD5Bv1G132360, TRITD5Av1G142700, TRITD2Av1G047110, TRITD2Bv1G060560
  Origin of replication:ORC1-6 = complex of ORC1-6, origin of replication
Followed by: step 2

Step 2: Recruitment of Cdc6 and CDT1
Homologues of CDT1 + Homologues of CDC6 + Origin of replication:ORC1-6 => ORC:origin:CDT1:Cdc6
Location: nucleoplasm
Where:
  Homologues of CDT1 = any of TRITD2Av1G005740, TRITD2Bv1G006480
  Homologues of CDC6 = any of TRITD3Bv1G207910, TRITD3Av1G221800
  ORC:origin:CDT1:Cdc6 = complex of Homologues of CDT1, Homologues of CDC6, Origin of replication:ORC1-6
Followed by: step 3

Step 3: Loading of MCM2-7
MCM2-7 + ATP + ORC:origin:CDT1:Cdc6 => ADP + Pre-RC + Homologues of CDT1
Location: nucleoplasm
Where:
  MCM2-7 = complex of Homologues of MCM2, Homologues of MCM3, Homologues of MCM4, Homologues of MCM5, Homologues of MCM6, Homologues of MCM7
  Homologues of MCM2 = any of TRITD1Av1G166850, TRITD1Bv1G152670
  Homologues of MCM3 = any of TRITD1Av1G182090, TRITD1Bv1G169200
  Homologues of MCM4 = any of TRITD3Av1G121510, TRITD3Bv1G104340
  Homologues of MCM5 = any of TRITD6Bv1G208050, TRITD6Av1G212160
  Homologues of MCM6 = any of TRITD1Bv1G068400, TRITD1Av1G064200
  Homologues of MCM7 = any of TRITD5Bv1G044340, TRITD5Av1G047420
  Pre-RC = complex of 2 MCM2-7, ORC1-6, Homologues of CDC6
Followed by: step 2
Leads on, in another pathway, to: Displacement of CDC6 from pre-replication complex (in Activation of pre-replication complex); MCM2-7 mediated fork unwinding (in DNA replication Initiation)

Members (30): TRITD1Av1G064200, TRITD1Av1G166850, TRITD1Av1G182090, TRITD1Bv1G068400, TRITD1Bv1G152670, TRITD1Bv1G169200, TRITD2Av1G005740, TRITD2Av1G047110, TRITD2Bv1G006480, TRITD2Bv1G060560, TRITD3Av1G121510, TRITD3Av1G176650, TRITD3Av1G221800, TRITD3Bv1G104340, TRITD3Bv1G158410, TRITD3Bv1G207910, TRITD4Av1G000650, TRITD4Bv1G174450, TRITD5Av1G047420, TRITD5Av1G142700, TRITD5Av1G206200, TRITD5Bv1G044340, TRITD5Bv1G132360, TRITD5Bv1G202460, TRITD6Av1G212160, TRITD6Bv1G208050, TRITD7Av1G047600, TRITD7Av1G074840, TRITD7Bv1G021460, TRITD7Bv1G050460